Ifi44l
Organism: Rattus norvegicus (translated from human by orthology)
Identifier: M0R4J5

Regulation collected from pathway and interaction resources:
1. A0A0G2JSI8 regulates transcription of Ifi44l [HTRIdb; PMID 20610535]